Phytohormone action > auxin > conjugation and degradation > indole-3-acetic acid-amido synthetase
Zoysia japonica ssp. nagirizaki, MapMan bin assignment (PLAZA 5.0)

Identifier: 11.2.3.1
Parent bin: Phytohormone action > auxin > conjugation and degradation

Genes assigned to this bin (10):
Zjn_sc00001.1.g04920.1.sm.mkhc Zjn_sc00009.1.g09740.1.sm.mk Zjn_sc00009.1.g10880.1.am.mk Zjn_sc00012.1.g08330.1.am.mk Zjn_sc00027.1.g05660.1.am.mk Zjn_sc00040.1.g00880.1.am.mk Zjn_sc00044.1.g00700.1.sm.mkhc Zjn_sc00044.1.g00740.1.es.mkhc Zjn_sc00046.1.g01450.1.sm.mkhc Zjn_sc00067.1.g00450.1.sm.mk
